A KEGG organism pathway
Organism: Enterobacter kobei ENHKU01 (Prokaryotes > Bacteria > Enterobacteria > Enterobacter)
The steps and any description are KEGG's general ones. This genome's genes are matched to them by orthology.

Reaction sequence 1
1) alpha-D-Glucose => alpha-D-Glucose 6-phosphate. ATP + alpha-D-Glucose <=> ADP + alpha-D-Glucose 6-phosphate (R01786, EC 2.7.1.2). Catalysed by glucokinase: glk (ECENHK_15920).
2) alpha-D-Glucose 6-phosphate <=> D-Fructose 6-phosphate (R13199, EC 5.3.1.9). Catalysed by glucose-6-phosphate isomerase: pgi (ECENHK_01330).
3) D-Fructose 6-phosphate => D-Fructose 1,6-bisphosphate. ATP + D-Fructose 6-phosphate <=> ADP + D-Fructose 1,6-bisphosphate (R00756, EC 2.7.1.11). Catalysed by 6-phosphofructokinase 1: ECENHK_21720; 6-phosphofructokinase 2: ECENHK_09130.
4) D-Fructose 1,6-bisphosphate <=> Glycerone phosphate + D-Glyceraldehyde 3-phosphate (R01068, EC 4.1.2.13). Catalysed by fructose-bisphosphate aldolase, class II: ECENHK_18385; fructose-bisphosphate aldolase, class I: ECENHK_14810.
5) Glycerone phosphate <=> D-Glyceraldehyde 3-phosphate. D-Glyceraldehyde 3-phosphate <=> Glycerone phosphate (R01015, EC 5.3.1.1). Catalysed by triosephosphate isomerase (TIM): tpiA (ECENHK_21700).
6) D-Glyceraldehyde 3-phosphate <=> 3-Phospho-D-glyceroyl phosphate. D-Glyceraldehyde 3-phosphate + Orthophosphate + NAD+ <=> 3-Phospho-D-glyceroyl phosphate + NADH + H+ (R01061, EC 1.2.1.12). Catalysed by glyceraldehyde 3-phosphate dehydrogenase (phosphorylating): gapA (ECENHK_08900), ECENHK_10660, ECENHK_13285.
7) 3-Phospho-D-glyceroyl phosphate <=> 3-Phospho-D-glycerate. ATP + 3-Phospho-D-glycerate <=> ADP + 3-Phospho-D-glyceroyl phosphate (R01512, EC 2.7.2.3). Catalysed by phosphoglycerate kinase: pgk (ECENHK_18390).
8) 3-Phospho-D-glycerate <=> 2-Phospho-D-glycerate. 2-Phospho-D-glycerate <=> 3-Phospho-D-glycerate (R01518, EC 5.4.2.11, 5.4.2.12). Catalysed by 2,3-bisphosphoglycerate-dependent phosphoglycerate mutase: gpmA (ECENHK_06730); 2,3-bisphosphoglycerate-independent phosphoglycerate mutase: ECENHK_00810; 2,3-bisphosphoglycerate-dependent phosphoglycerate mutase: ECENHK_03435.
9) 2-Phospho-D-glycerate <=> Phosphoenolpyruvate. 2-Phospho-D-glycerate <=> Phosphoenolpyruvate + H2O (R00658, EC 4.2.1.11). Catalysed by enolase 1/2/3: eno (ECENHK_17800).
10) Phosphoenolpyruvate => Pyruvate. ATP + Pyruvate <=> ADP + Phosphoenolpyruvate (R00200, EC 2.7.1.40). Catalysed by pyruvate kinase: ECENHK_09430, ECENHK_13645.

Reaction sequence 2
1) Oxaloacetate => Phosphoenolpyruvate. ATP + Oxaloacetate <=> ADP + Phosphoenolpyruvate + CO2 (R00341, EC 4.1.1.49). Catalysed by phosphoenolpyruvate carboxykinase (ATP): ECENHK_20700.
2) Phosphoenolpyruvate <=> 2-Phospho-D-glycerate. Reaction R00658 (eno), as in step 9 of reaction sequence 1.
3) 2-Phospho-D-glycerate <=> 3-Phospho-D-glycerate. Reaction R01518 (gpmA, ECENHK_00810, ECENHK_03435), as in step 8 of reaction sequence 1.
4) 3-Phospho-D-glycerate <=> 3-Phospho-D-glyceroyl phosphate. Reaction R01512 (pgk), as in step 7 of reaction sequence 1.
5) 3-Phospho-D-glyceroyl phosphate <=> D-Glyceraldehyde 3-phosphate. Reaction R01061 (gapA, ECENHK_10660, ECENHK_13285), as in step 6 of reaction sequence 1.
6) D-Glyceraldehyde 3-phosphate <=> Glycerone phosphate. Reaction R01015 (tpiA), as in step 5 of reaction sequence 1.
7) Glycerone phosphate + D-Glyceraldehyde 3-phosphate <=> D-Fructose 1,6-bisphosphate. Reaction R01068 (ECENHK_18385, ECENHK_14810), as in step 4 of reaction sequence 1.
8) D-Fructose 1,6-bisphosphate => D-Fructose 6-phosphate. D-Fructose 1,6-bisphosphate + H2O <=> D-Fructose 6-phosphate + Orthophosphate (R00762, EC 3.1.3.11). Catalysed by fructose-1,6-bisphosphatase II: glpX (ECENHK_21680); fructose-1,6-bisphosphatase I: ECENHK_02380.

Reaction sequence 3
1) Pyruvate + Thiamin diphosphate => 2-(alpha-Hydroxyethyl)thiamine diphosphate. Pyruvate + Thiamin diphosphate <=> 2-(alpha-Hydroxyethyl)thiamine diphosphate + CO2 (R00014, EC 1.2.4.1). Catalysed by pyruvate dehydrogenase E1 component: aceE (ECENHK_03970).
2) 2-(alpha-Hydroxyethyl)thiamine diphosphate + Enzyme N6-(lipoyl)lysine <=> [Dihydrolipoyllysine-residue acetyltransferase] S-acetyldihydrolipoyllysine + Thiamin diphosphate (R03270, EC 1.2.4.1). Catalysed by pyruvate dehydrogenase E1 component: aceE.
3) [Dihydrolipoyllysine-residue acetyltransferase] S-acetyldihydrolipoyllysine <=> Acetyl-CoA + Enzyme N6-(dihydrolipoyl)lysine. Acetyl-CoA + Enzyme N6-(dihydrolipoyl)lysine <=> CoA + [Dihydrolipoyllysine-residue acetyltransferase] S-acetyldihydrolipoyllysine (R02569, EC 2.3.1.12). Catalysed by pyruvate dehydrogenase E2 component (dihydrolipoyllysine-residue acetyltransferase): aceF (ECENHK_03975).
Alternative to steps 1-3: Pyruvate => Acetyl-CoA. Pyruvate + CoA + NAD+ <=> Acetyl-CoA + CO2 + NADH + H+ (R00209, EC 1.2.1.104). Catalysed by pyruvate dehydrogenase E1 component: aceE; dihydrolipoyl dehydrogenase: ECENHK_03980; pyruvate dehydrogenase E2 component (dihydrolipoyllysine-residue acetyltransferase): aceF. Alternatively: 2 Reduced ferredoxin + Acetyl-CoA + CO2 + 2 H+ <=> 2 Oxidized ferredoxin + Pyruvate + CoA (R01196, EC 1.2.7.1). Catalysed by pyruvate-ferredoxin/flavodoxin oxidoreductase: ECENHK_11755. Alternatively: Pyruvate + CoA + Oxidized flavodoxin <=> Acetyl-CoA + CO2 + Reduced flavodoxin (R10866, EC 1.2.8.1). Catalysed by pyruvate-ferredoxin/flavodoxin oxidoreductase: ECENHK_11755.
4) Enzyme N6-(dihydrolipoyl)lysine <=> Enzyme N6-(lipoyl)lysine. Enzyme N6-(dihydrolipoyl)lysine + NAD+ <=> Enzyme N6-(lipoyl)lysine + NADH + H+ (R07618, EC 1.8.1.4). Catalysed by dihydrolipoyl dehydrogenase: ECENHK_03980.

Further reactions
alpha-D-Glucose <=> beta-D-Glucose (R01602, EC 5.1.3.3). Catalysed by aldose 1-epimerase: galM (ECENHK_06735).
beta-D-Glucose => beta-D-Glucose 6-phosphate. ATP + beta-D-Glucose <=> ADP + beta-D-Glucose 6-phosphate (R01600, EC 2.7.1.2). Catalysed by glucokinase: glk.
alpha-D-Glucose 6-phosphate <=> beta-D-Glucose 6-phosphate (R02739, EC 5.1.3.15, 5.3.1.9). Catalysed by glucose-6-phosphate 1-epimerase: ECENHK_08895; glucose-6-phosphate isomerase: pgi.
alpha-D-Glucose 6-phosphate <=> beta-D-Fructose 6-phosphate (R02740, EC 5.3.1.9). Catalysed by glucose-6-phosphate isomerase: pgi.
Pyruvate <=> Phosphoenolpyruvate. ATP + Pyruvate + H2O <=> AMP + Phosphoenolpyruvate + Orthophosphate (R00199, EC 2.7.9.2). Catalysed by pyruvate, water dikinase: ECENHK_09285.
Acetate => Acetyl-CoA. ATP + Acetate + CoA <=> AMP + Diphosphate + Acetyl-CoA (R00235, EC 6.2.1.1). Catalysed by acetyl-CoA synthetase: ECENHK_01715.
Acetaldehyde <=> Acetate. Acetaldehyde + NAD+ + H2O <=> Acetate + NADH + H+ (R00710, EC 1.2.1.3). Catalysed by aldehyde dehydrogenase (NAD+): ECENHK_03000.
Acetaldehyde <=> Acetate. Acetaldehyde + NADP+ + H2O <=> Acetate + NADPH + H+ (R00711, EC 1.2.1.-). Catalysed by aldehyde dehydrogenase: ECENHK_00910.
Ethanol <=> Acetaldehyde. Ethanol + NADP+ <=> Acetaldehyde + NADPH + H+ (R00746, EC 1.1.1.2). Catalysed by alcohol/geraniol dehydrogenase (NADP+): ECENHK_19800.
Ethanol <=> Acetaldehyde. Ethanol + NAD+ <=> Acetaldehyde + NADH + H+ (R00754, EC 1.1.1.1). Catalysed by alcohol dehydrogenase: ECENHK_05880; S-(hydroxymethyl)glutathione dehydrogenase / alcohol dehydrogenase: ECENHK_10740; acetaldehyde dehydrogenase / alcohol dehydrogenase: ECENHK_12810; alcohol dehydrogenase, propanol-preferring: ECENHK_11405.
D-Glucose 1-phosphate => alpha-D-Glucose. D-Glucose 1-phosphate + H2O <=> alpha-D-Glucose + Orthophosphate (R00947, EC 3.1.3.10). Catalysed by glucose-1-phosphatase: ECENHK_21920.
D-Glucose 1-phosphate <=> alpha-D-Glucose 6-phosphate (R00959, EC 5.4.2.2). Catalysed by phosphoglucomutase: ECENHK_06500.
D-Glucose => alpha-D-Glucose 6-phosphate. Protein N(pi)-phospho-L-histidine + D-Glucose <=> Protein histidine + alpha-D-Glucose 6-phosphate (R02738, EC 2.7.1.199). Catalysed by sugar PTS system EIIA component: ECENHK_16045; glucose PTS system EIICB or EIICBA component: ECENHK_08610; maltose/glucose PTS system EIICB component: ECENHK_09710, ECENHK_16480, ECENHK_17785; glucose PTS system EIICBA or EIICB component: ECENHK_05515.
Salicin => Salicin 6-phosphate. Protein N(pi)-phospho-L-histidine + Salicin <=> Protein histidine + Salicin 6-phosphate (R04394, EC 2.7.1.-). Catalysed by beta-glucoside (arbutin/salicin/cellobiose) PTS system EIICB component: ECENHK_17525; sugar PTS system EIIA component: ECENHK_16045.
Salicin 6-phosphate => beta-D-Glucose 6-phosphate. Salicin 6-phosphate + H2O <=> Salicyl alcohol + beta-D-Glucose 6-phosphate (R05134, EC 3.2.1.86). Catalysed by 6-phospho-beta-glucosidase: ECENHK_09080; 6-phospho-beta-glucosidase: ECENHK_00470, ECENHK_07085, celA (ECENHK_16255), ECENHK_17530, ECENHK_18300.
Arbutin => Arbutin 6-phosphate. Protein N(pi)-phospho-L-histidine + Arbutin <=> Protein histidine + Arbutin 6-phosphate (R05132, EC 2.7.1.-). Catalysed by beta-glucoside (arbutin/salicin/cellobiose) PTS system EIICB component: ECENHK_17525; sugar PTS system EIIA component: ECENHK_16045.
Arbutin 6-phosphate => beta-D-Glucose 6-phosphate. Arbutin 6-phosphate + H2O <=> Hydroquinone + beta-D-Glucose 6-phosphate (R05133, EC 3.2.1.86). Catalysed by 6-phospho-beta-glucosidase: ECENHK_09080; 6-phospho-beta-glucosidase: ECENHK_00470, ECENHK_07085, celA, ECENHK_17530, ECENHK_18300.

Compounds on the reference map, across all species
Pyruvate; Acetyl-CoA; D-Glucose; Acetate; Oxaloacetate; Thiamin diphosphate; Phosphoenolpyruvate; Acetaldehyde; D-Fructose 6-phosphate; D-Glucose 1-phosphate; Glycerone phosphate; D-Glyceraldehyde 3-phosphate; (S)-Lactate; 3-Phospho-D-glycerate; beta-D-Glucose; 3-Phospho-D-glyceroyl phosphate; alpha-D-Glucose; D-Fructose 1,6-bisphosphate; Ethanol; 2-Phospho-D-glycerate; alpha-D-Glucose 6-phosphate; 2,3-Bisphospho-D-glycerate; beta-D-Glucose 6-phosphate; Salicin; 2-(alpha-Hydroxyethyl)thiamine diphosphate; Arbutin; Arbutin 6-phosphate; Salicin 6-phosphate; Enzyme N6-(lipoyl)lysine; Enzyme N6-(dihydrolipoyl)lysine; [Dihydrolipoyllysine-residue acetyltransferase] S-acetyldihydrolipoyllysine

Name of this pathway: Glycolysis / Gluconeogenesis - Enterobacter kobei ENHKU01
KEGG pathway eno00010
Class: Metabolism > Carbohydrate metabolism

Glycolysis is the process of converting glucose into pyruvate and generating small amounts of ATP (energy) and NADH (reducing power). It is a central pathway that produces important precursor metabolites: six-carbon compounds of glucose-6P and fructose-6P and three-carbon compounds of glycerone-P, glyceraldehyde-3P, glycerate-3P, phosphoenolpyruvate, and pyruvate. Acetyl-CoA, another important precursor metabolite, is produced by oxidative decarboxylation of pyruvate. When the enzyme genes of this pathway are examined in completely sequenced genomes, the reaction steps of three-carbon compounds from glycerone-P to pyruvate form a conserved core module, which is found in almost all organisms and which sometimes contains operon structures in bacterial genomes. Gluconeogenesis is a synthesis pathway of glucose from noncarbohydrate precursors. It is essentially a reversal of glycolysis with minor variations of alternative paths.

Modules complete in this genome
Glycolysis, core module involving three-carbon compounds (M00002)
Gluconeogenesis, oxaloacetate => fructose-6P (M00003)
Glycolysis (Embden-Meyerhof pathway), glucose => pyruvate (M00001)
Pyruvate oxidation, pyruvate => acetyl-CoA (M00307)

Related pathways
Citrate cycle (TCA cycle); Pentose phosphate pathway; Starch and sucrose metabolism; Pyruvate metabolism; Propanoate metabolism; Carbon fixation by Calvin cycle
